Pathway: Carbon fixation in photosynthetic organisms - Acidaminococcus timonensis
KEGG pathway atio00710
Organism: Acidaminococcus timonensis (Prokaryotes > Bacteria > other Bacillota > Acidaminococcus)
Derived from the reference map by orthology, which does not show that the pathway is active here.
Only part of this genome's gene assignments is listed here.
Class: Metabolism > Energy metabolism

Reactions:
  3-Phospho-D-glyceroyl phosphate => D-Glyceraldehyde 3-phosphate. D-Glyceraldehyde 3-phosphate + Orthophosphate + NAD+ <=> 3-Phospho-D-glyceroyl phosphate + NADH + H+ (R01061, EC 1.2.1.12). Catalysed by glyceraldehyde 3-phosphate dehydrogenase (phosphorylating): gap (ACFWTX_10385).
